Protein modification > phosphorylation > protein serine/threonine phosphatase superfamily > PPP Fe-Zn-dependent phosphatase families > Shewanella-like phosphatase (SLP)
Zostera marina, MapMan bin assignment (PLAZA 5.0)

Identifier: 18.4.25.1.8
Parent bin: Protein modification > phosphorylation > protein serine/threonine phosphatase superfamily > PPP Fe-Zn-dependent phosphatase families

Genes assigned to this bin (2):
- Zosma02g21820
- Zosma02g13800
